# One carbon pool by folate - Gordonia amicalis
KEGG pathway gami00670
Organism: Gordonia amicalis (Prokaryotes > Bacteria > Actinomycetota > Gordonia)
Projected from a reference pathway through KEGG orthologs, so not all of it need apply to this organism.
Class: Metabolism > Metabolism of cofactors and vitamins

Betaine biosynthesis, choline => betaine (module M00555, complete in this genome):
Step 1: Choline => Betaine aldehyde. Choline + Oxygen <=> Betaine aldehyde + Hydrogen peroxide (R01022, EC 1.1.3.17). Catalysed by choline oxidase: IHQ52_06545.
Step 2: Betaine aldehyde => Betaine. Betaine aldehyde + NAD+ + H2O <=> Betaine + NADH + 2 H+ (R02565, EC 1.2.1.8). Catalysed by betaine-aldehyde dehydrogenase: IHQ52_05775, IHQ52_11510. Alternatively: Betaine aldehyde + NADP+ + H2O <=> Betaine + NADPH + 2 H+ (R02566, EC 1.2.1.8). Catalysed by betaine-aldehyde dehydrogenase: IHQ52_05775, IHQ52_11510. Alternatively: Betaine aldehyde + Oxygen + H2O <=> Betaine + Hydrogen peroxide (R08211, EC 1.1.3.17). Catalysed by choline oxidase: IHQ52_06545.

Methionine degradation (module M00035, complete in this genome):
Step 1: L-Methionine => S-Adenosyl-L-methionine. Orthophosphate + Diphosphate + S-Adenosyl-L-methionine <=> ATP + L-Methionine + H2O (R00177, EC 2.5.1.6). Catalysed by S-adenosylmethionine synthetase: metK (IHQ52_16110).
Step 2: S-Adenosyl-L-methionine => S-Adenosyl-L-homocysteine. S-Adenosyl-L-methionine + DNA cytosine <=> S-Adenosyl-L-homocysteine + 5-Methylcytosine in DNA (R04858, EC 2.1.1.37). Catalysed by DNA (cytosine-5)-methyltransferase 1: dcm (IHQ52_15115).
Step 3: S-Adenosyl-L-homocysteine => L-Homocysteine. S-Adenosyl-L-homocysteine + H2O <=> Adenosine + L-Homocysteine (R00192, EC 3.13.2.1). Catalysed by adenosylhomocysteinase: ahcY (IHQ52_21390).
Step 4: L-Serine + L-Homocysteine => L-Cystathionine. L-Serine + L-Homocysteine <=> L-Cystathionine + H2O (R01290, EC 4.2.1.22). Catalysed by cystathionine beta-synthase: IHQ52_10855.

C1-unit interconversion, prokaryotes (module M00140, partly present):
Step 1: Tetrahydrofolate <=> 5,10-Methylenetetrahydrofolate. 5,10-Methylenetetrahydrofolate + Glycine + H2O <=> Tetrahydrofolate + L-Serine (R00945, EC 2.1.2.1). Catalysed by glycine hydroxymethyltransferase: IHQ52_11025, IHQ52_12260.
Step 2: 5,10-Methylenetetrahydrofolate <=> 5,10-Methenyltetrahydrofolate. 5,10-Methylenetetrahydrofolate + NADP+ <=> 5,10-Methenyltetrahydrofolate + NADPH (R01220, EC 1.5.1.5). Catalysed by methylenetetrahydrofolate dehydrogenase (NADP+) / methenyltetrahydrofolate cyclohydrolase: IHQ52_11435.
Step 3: 5,10-Methenyltetrahydrofolate <=> 10-Formyltetrahydrofolate. 5,10-Methenyltetrahydrofolate + H2O <=> 10-Formyltetrahydrofolate + H+ (R01655, EC 3.5.4.9). Catalysed by methylenetetrahydrofolate dehydrogenase (NADP+) / methenyltetrahydrofolate cyclohydrolase: IHQ52_11435.
Step 4: 10-Formyltetrahydrofolate <=> Tetrahydrofolate. Reaction R00943. No gene is listed for this step.

Further reactions:
* 5-Methyltetrahydrofolate <=> Tetrahydrofolate. 5-Methyltetrahydrofolate + L-Homocysteine <=> Tetrahydrofolate + L-Methionine (R00946, EC 2.1.1.13). Catalysed by 5-methyltetrahydrofolate--homocysteine methyltransferase: metH (IHQ52_15615).
* Tetrahydrofolate <=> 5,10-Methylenetetrahydrofolate. [Protein]-S8-aminomethyldihydrolipoyllysine + Tetrahydrofolate <=> Dihydrolipoylprotein + 5,10-Methylenetetrahydrofolate + Ammonia (R04125, EC 2.1.2.10). Catalysed by glycine cleavage system T protein (aminomethyltransferase): gcvT (IHQ52_18645).
* 5,10-Methylenetetrahydrofolate <=> Dihydrofolate. dUMP + 5,10-Methylenetetrahydrofolate <=> Dihydrofolate + dTMP (R02101, EC 2.1.1.45). Catalysed by thymidylate synthase: IHQ52_17015.
* Dihydrofolate <=> Tetrahydrofolate. Tetrahydrofolate + NAD+ <=> Dihydrofolate + NADH + H+ (R00936, EC 1.5.1.3). Catalysed by dihydrofolate reductase: IHQ52_17010.
* Dihydrofolate <=> Tetrahydrofolate. Tetrahydrofolate + NADP+ <=> Dihydrofolate + NADPH + H+ (R00939, EC 1.5.1.3). Catalysed by dihydrofolate reductase: IHQ52_17010.
* 5,10-Methylenetetrahydrofolate <=> Tetrahydrofolate. 5,10-Methylenetetrahydrofolate + dUMP + NADPH + H+ <=> Tetrahydrofolate + dTMP + NADP+ (R06613, EC 2.1.1.148). Catalysed by thymidylate synthase (FAD): thyX (IHQ52_16990).
* 5,10-Methylenetetrahydrofolate => 5-Methyltetrahydrofolate. 5-Methyltetrahydrofolate + NAD+ <=> 5,10-Methylenetetrahydrofolate + NADH + H+ (R07168, EC 1.5.1.54). Catalysed by methylenetetrahydrofolate reductase (NADH): metF (IHQ52_18445).
* 5,10-Methenyltetrahydrofolate => Folinic acid. Folinic acid <=> 5,10-Methenyltetrahydrofolate + H2O (R02300, EC 2.1.2.10). Catalysed by glycine cleavage system T protein (aminomethyltransferase): gcvT.
* Folinic acid => 5,10-Methenyltetrahydrofolate. ATP + Folinic acid + H+ <=> ADP + Orthophosphate + 5,10-Methenyltetrahydrofolate (R02301, EC 6.3.3.2). Catalysed by 5-formyltetrahydrofolate cyclo-ligase: IHQ52_09950.
* 5,10-Methenyltetrahydrofolate => Tetrahydrofolate. 5'-Phosphoribosylglycinamide + 5,10-Methenyltetrahydrofolate + H2O <=> 5'-Phosphoribosyl-N-formylglycinamide + Tetrahydrofolate (R04326, EC 2.1.2.2). Catalysed by phosphoribosylglycinamide formyltransferase 1: purN (IHQ52_09740).
* 10-Formyltetrahydrofolate => Tetrahydrofolate. 10-Formyltetrahydrofolate + H2O <=> Formate + Tetrahydrofolate (R00944, EC 3.5.1.10). Catalysed by formyltetrahydrofolate deformylase: purU (IHQ52_06270).
* 10-Formyltetrahydrofolate <=> Tetrahydrofolate. 10-Formyltetrahydrofolate + 5'-Phosphoribosylglycinamide <=> Tetrahydrofolate + 5'-Phosphoribosyl-N-formylglycinamide (R04325, EC 2.1.2.2). Catalysed by phosphoribosylglycinamide formyltransferase 1: purN.
* 10-Formyltetrahydrofolate <=> Tetrahydrofolate. 10-Formyltetrahydrofolate + 1-(5'-Phosphoribosyl)-5-amino-4-imidazolecarboxamide <=> Tetrahydrofolate + 1-(5'-Phosphoribosyl)-5-formamido-4-imidazolecarboxamide (R04560, EC 2.1.2.3). Catalysed by phosphoribosylaminoimidazolecarboxamide formyltransferase / IMP cyclohydrolase: purH (IHQ52_09745).
* Folate => Tetrahydrofolate. Tetrahydrofolate + 2 NAD+ <=> Folate + 2 NADH + 2 H+ (R00937, EC 1.5.1.3). Catalysed by dihydrofolate reductase: IHQ52_17010.
* Folate => Tetrahydrofolate. Tetrahydrofolate + 2 NADP+ <=> Folate + 2 NADPH + 2 H+ (R00940, EC 1.5.1.3). Catalysed by dihydrofolate reductase: IHQ52_17010.
* Folate <=> Dihydrofolate. Dihydrofolate + NAD+ <=> Folate + NADH + H+ (R02235, EC 1.5.1.3). Catalysed by dihydrofolate reductase: IHQ52_17010.
* Folate <=> Dihydrofolate. Dihydrofolate + NADP+ <=> Folate + NADPH + H+ (R02236, EC 1.5.1.3). Catalysed by dihydrofolate reductase: IHQ52_17010.

Other genes on the map:
* gcvP (IHQ52_13655): aminomethyl-transferring glycine dehydrogenase [K00281; EC 1.4.4.2]
* lpdA (IHQ52_06070): dihydrolipoyl dehydrogenase [K00382; EC 1.8.1.4]
* gcvH (IHQ52_13630): glycine cleavage system protein GcvH [K02437]

Modules complete in this genome:
* Tetrahydrofolate biosynthesis, GTP => THF (M00126)
* Methionine degradation (M00035)
* Betaine biosynthesis, choline => betaine (M00555)
* Glycine cleavage system (M00621)
